Fatty acid degradation - Novosphingobium olei
KEGG pathway nol00071
Organism: Novosphingobium olei (Prokaryotes > Bacteria > Alphaproteobacteria > Novosphingobium)
The steps and any description are KEGG's general ones. This genome's genes are matched to them by orthology.
Only part of this genome's gene assignments is listed here.
Class: Metabolism > Lipid metabolism

Reactions:
Palmitoyl-CoA => trans-Hexadec-2-enoyl-CoA. Palmitoyl-CoA + FAD <=> trans-Hexadec-2-enoyl-CoA + FADH2 (R01279, EC 1.3.8.7). Catalysed by acyl-CoA dehydrogenase: NSDW_28020, NSDW_35210.
Tetradecanoyl-CoA => trans-Tetradec-2-enoyl-CoA. Tetradecanoyl-CoA + FAD <=> trans-Tetradec-2-enoyl-CoA + FADH2 (R03990, EC 1.3.8.7). Catalysed by acyl-CoA dehydrogenase: NSDW_28020, NSDW_35210.
Lauroyl-CoA => 2-trans-Dodecenoyl-CoA. Lauroyl-CoA + FAD <=> 2-trans-Dodecenoyl-CoA + FADH2 (R03857, EC 1.3.8.7). Catalysed by acyl-CoA dehydrogenase: NSDW_28020, NSDW_35210.
Decanoyl-CoA => trans-Dec-2-enoyl-CoA. Decanoyl-CoA + FAD <=> trans-Dec-2-enoyl-CoA + FADH2 (R04754, EC 1.3.8.7). Catalysed by acyl-CoA dehydrogenase: NSDW_28020, NSDW_35210.
Octanoyl-CoA => trans-Oct-2-enoyl-CoA. Octanoyl-CoA + FAD <=> trans-Oct-2-enoyl-CoA + FADH2 (R03777, EC 1.3.8.7). Catalysed by acyl-CoA dehydrogenase: NSDW_28020, NSDW_35210.
Hexanoyl-CoA => trans-Hex-2-enoyl-CoA. Hexanoyl-CoA + FAD <=> trans-Hex-2-enoyl-CoA + FADH2 (R04751, EC 1.3.8.7). Catalysed by acyl-CoA dehydrogenase: NSDW_28020, NSDW_35210.
3-Oxohexanoyl-CoA <=> Butanoyl-CoA + Acetyl-CoA. Acetyl-CoA + Butanoyl-CoA <=> CoA + 3-Oxohexanoyl-CoA (R01177, EC 2.3.1.9). Catalysed by acetyl-CoA C-acetyltransferase: NSDW_16980, NSDW_36420.
Butanoyl-CoA => Crotonoyl-CoA. Butanoyl-CoA + FAD <=> FADH2 + Crotonoyl-CoA (R01175, EC 1.3.8.7). Catalysed by acyl-CoA dehydrogenase: NSDW_28020, NSDW_35210.
Acetoacetyl-CoA <=> Acetyl-CoA. 2 Acetyl-CoA <=> CoA + Acetoacetyl-CoA (R00238, EC 2.3.1.9). Catalysed by acetyl-CoA C-acetyltransferase: NSDW_16980, NSDW_36420.
Hexadecanoic acid <=> Palmitoyl-CoA. ATP + Hexadecanoic acid + CoA <=> AMP + Palmitoyl-CoA + Diphosphate (R01280, EC 6.2.1.3). Catalysed by long-chain-fatty-acid---CoA ligase: NSDW_36330.
Primary alcohol <=> Aldehyde. Primary alcohol + NAD+ <=> Aldehyde + NADH + H+ (R00623, EC 1.1.1.1). Catalysed by S-(hydroxymethyl)glutathione dehydrogenase / alcohol dehydrogenase: NSDW_15340.

Modules complete in this genome:
beta-Oxidation, acyl-CoA synthesis (M00086)
beta-Oxidation (M00087)
